L-homocysteine biosynthesis in Microvirga makkahensis

Class: Amino-acid biosynthesis. Proteins placed by automatic annotation (unreviewed entries).

Sub-pathway: L-homocysteine from S-adenosyl-L-homocysteine
Step 1 of 1: adenosylhomocysteinase (EC 3.13.2.1). Genes: ahcY (GR328_11290, A0A7X3MRT7)
  S-adenosyl-L-homocysteine + H2O = L-homocysteine + adenosine [RHEA:21708]
